Adenosylcobalamin biosynthesis in Massilia eburnea

Class: Cofactor biosynthesis. Proteins placed by automatic annotation (unreviewed entries).

Sub-pathway: cob(II)yrinate a,c-diamide from precorrin-2 (aerobic route)
Step 1 of 10: precorrin-2 C(20)-methyltransferase (EC 2.1.1.130). Genes: cobI (GM658_18060, A0A6L6QLE8)
  precorrin-2 + S-adenosyl-L-methionine = precorrin-3A + S-adenosyl-L-homocysteine + H(+) [RHEA:16841]

Sub-pathway: cob(II)yrinate a,c-diamide from sirohydrochlorin (anaerobic route)
Step 6 of 10: cobalt-precorrin-5B (C(1))-methyltransferase (EC 2.1.1.195). Genes: cbiD (GM658_18070, A0A6L6QJ76)
  Co-precorrin-5B + S-adenosyl-L-methionine = Co-precorrin-6A + S-adenosyl-L-homocysteine [RHEA:26285]

Sub-pathway: adenosylcobalamin from cob(II)yrinate a,c-diamide
Step 2 of 7: corrinoid adenosyltransferase (EC 2.5.1.17). Genes: cobO (GM658_27940, A0A6L6QPZ8)
  2 cob(II)alamin + reduced [electron-transfer flavoprotein] + 2 ATP = 2 adenosylcob(III)alamin + 2 triphosphate + oxidized [electron-transfer flavoprotein] + 3 H(+) [RHEA:28671]
  2 cob(II)yrinate a,c diamide + reduced [electron-transfer flavoprotein] + 2 ATP = 2 adenosylcob(III)yrinate a,c-diamide + 2 triphosphate + oxidized [electron-transfer flavoprotein] + 3 H(+) [RHEA:11528]
Step 5 of 7: adenosylcobinamide-phosphate guanylyltransferase (EC 2.7.7.62); adenosylcobinamide kinase (EC 2.7.1.156). Genes: cobU (GM658_27930, A0A6L6QQH4)
  adenosylcob(III)inamide phosphate + GTP + H(+) = adenosylcob(III)inamide-GDP + diphosphate [RHEA:22712]
  adenosylcob(III)inamide + ATP = adenosylcob(III)inamide phosphate + ADP + H(+) [RHEA:15769]
  adenosylcob(III)inamide + GTP = adenosylcob(III)inamide phosphate + GDP + H(+) [RHEA:15765]
Step 7 of 7: adenosylcobinamide-GDP ribazoletransferase (EC 2.7.8.26). Genes: cobS (GM658_27965, A0A6L6QRF7)
  alpha-ribazole + adenosylcob(III)inamide-GDP = adenosylcob(III)alamin + GMP + H(+) [RHEA:16049]
  alpha-ribazole 5'-phosphate + adenosylcob(III)inamide-GDP = adenosylcob(III)alamin 5'-phosphate + GMP + H(+) [RHEA:23560]

Not placed at a step:
Member: threonine-phosphate decarboxylase (EC 4.1.1.81). Genes: GM658_27920 (A0A6L6QPU7)
  O-phospho-L-threonine + H(+) = (R)-1-aminopropan-2-yl phosphate + CO2 [RHEA:11492]
Other members. Genes: GM658_18075 (A0A6L6QJR0), cbiM (GM658_18105, A0A6L6QK08), cobM (GM658_18085, A0A6L6QK31), cbiN (GM658_18100, A0A6L6QKC1), cobD (GM658_20430, A0A6L6QKI2), cbiE (GM658_18065, A0A6L6QKR2), cobJ (GM658_18045, A0A6L6QLP1), cobD (GM658_27925, A0A6L6QQ13), cobQ (GM658_27910, A0A6L6QS38)
